XMP biosynthesis via salvage pathway in Pseudomonas eucalypticola

Class: Purine metabolism. Proteins placed by automatic annotation (unreviewed entries).

Sub-pathway: XMP from xanthine
Step 1 of 1: xanthine phosphoribosyltransferase (EC 2.4.2.22). Genes: xpt (HWQ56_01155, A0A7D5D4F2)
  XMP + diphosphate = xanthine + 5-phospho-alpha-D-ribose 1-diphosphate [RHEA:10800]
